Protein homeostasis > ubiquitin-proteasome system > N-degron pathways > Ac/N-degron pathway > Doa10 E3 ubiquitin ligase complex > E2 ubiquitin-conjugating component Ubc32
Medicago truncatula, MapMan bin assignment (PLAZA 5.0)

Identifier: 19.2.1.1.1.2
Parent bin: Protein homeostasis > ubiquitin-proteasome system > N-degron pathways > Ac/N-degron pathway > Doa10 E3 ubiquitin ligase complex

Genes assigned to this bin (1):
- Medtr4g121960
